Methylglyoxal degradation in Lonsdalea quercina

Class: Secondary metabolite metabolism. Proteins placed by automatic annotation (unreviewed entries).

Sub-pathway: (R)-lactate from methylglyoxal
Step 1 of 2: lactoylglutathione lyase (EC 4.4.1.5). Genes: SAMN02982996_00950 (A0A1H3YE85)
  (R)-S-lactoylglutathione = methylglyoxal + glutathione [RHEA:19069]
Step 2 of 2: hydroxyacylglutathione hydrolase (EC 3.1.2.6). Genes: gloB (SAMN02982996_02649, A0A1H4EG42)
  an S-(2-hydroxyacyl)glutathione + H2O = a 2-hydroxy carboxylate + glutathione + H(+) [RHEA:21864]
